One subsystem of 1805475.3 (emmamglass/ProbioticsAndWomensHealth), a genome-scale metabolic model of Bacillus massilinigeriensis: 6 reactions and 10 genes.
The model file names no subsystems; reactions are grouped by the subsystem or pathway that their identifiers have in BiGG, VMH, KEGG or MetaCyc, so a group may be only a fragment of its pathway.
Gene identifiers with a prefix, such as bsto:C0V70_11445, appear to be sequence matches in KEGG and can belong to other species.

1. GLUTATHIONE PEROXIDASE 6, EC 1.11.1.9
   H2O2 + 2 GSH → 2 H2O + Oxidized glutathione  (cytosol)
   Genes: bsto:C0V70_11445

2. Cytosol Aminopeptidase, EC 3.4.11.1, 3.4.11.2, 3.4.11.23
   R-S-Cysteinylglycine + H2O ⇌ R-S-Alanine + Glycine  (cytosol)
   Genes: nco:AAW31_09975 or bmet:BMMGA3_14130 or pbt:ING2E5B_1772 or geb:GM18_3477 or tav:G4V39_07670

3. L-cysteinylglycine dipeptidase, EC 3.4.11.1, 3.4.11.2, 3.4.11.23
   Cys-Gly + H2O ⇌ Glycine + L-Cysteine  (cytosol)
   Genes: nco:AAW31_09975 or bmet:BMMGA3_14130 or pbt:ING2E5B_1772 or geb:GM18_3477 or tav:G4V39_07670

4. Gamma-Glutamylcysteine Synthetase, EC 6.3.2.2
   ATP + L-Glutamate + L-Cysteine → gamma-Glutamylcysteine + ADP + Phosphate + H+  (cytosol)
   Genes: paej:H70737_04100

5. S-adenosylmethioninamine:cadaverine 3-aminopropyltransferase, EC 2.5.1.16
   Cadaverine + S-Adenosylmethioninamine ⇌ Aminopropylcadaverine + H+ + 5-Methylthioadenosine  (cytosol)
   Genes: bif:N288_23995 or bmeg:BG04_3074

6. Isocitrate Dehydrogenase (Nadp+), EC 1.1.1.42
   NADP + Isocitrate → NADPH + CO2 + 2-Oxoglutarate  (cytosol)
   Genes: bmet:BMMGA3_13055

Subsystem: Glutathione metabolism